Carbohydrate-active enzymes of one genome, by CAZy family (locus or protein name [GenBank protein]).
Glycoside Hydrolases (GH) in 16 proteins; GlycosylTransferases (GT) in 37 proteins; Polysaccharide Lyases (PL) in 1 proteins

GH3 (1): FCF25_05110 [QCJ46530.1]
GH13 (3): FCF25_00085 [QCJ45623.1]; FCF25_09565 [QCJ47346.1]; FCF25_12120 [QCJ47818.1]
GH15 (1): FCF25_09560 [QCJ47345.1]
GH15+GH15 (1): FCF25_00090 [QCJ45624.1]
GH16 (2): FCF25_10005 [QCJ47430.1]; FCF25_10000 [QCJ47429.1]
GH32 (1): FCF25_01030 [QCJ45784.1]
GH63 (1): FCF25_09805 [QCJ47391.1]
GH68 (1): FCF25_01025 [QCJ45783.1]
GH77 (1): FCF25_15430 (MalQ) [QCJ48434.1]
GH176 (1): FCF25_01795 [QCJ45926.1]
GHnc (3): FCF25_03840 [QCJ46303.1]; FCF25_05600 [QCJ46624.1]; FCF25_02945 [QCJ48474.1]
GT2 (12): FCF25_02045 [QCJ45974.1]; FCF25_10970 [QCJ47607.1]; FCF25_10480 [QCJ47514.1]; FCF25_12110 [QCJ47816.1]; FCF25_09970 [QCJ47423.1]; FCF25_14500 [QCJ48258.1]; FCF25_05970 [QCJ46691.1]; FCF25_10640 [QCJ47543.1]; FCF25_08775 [QCJ47205.1]; FCF25_09965 [QCJ47422.1]; FCF25_09955 [QCJ47420.1]; FCF25_14495 (AglJ) [QCJ48257.1]
GT4 (19): FCF25_02005 [QCJ45967.1]; FCF25_01670 [QCJ45903.1]; FCF25_01690 [QCJ45907.1]; FCF25_02030 [QCJ45972.1]; FCF25_01675 [QCJ45904.1]; FCF25_02020 [QCJ45970.1]; FCF25_02015 [QCJ45969.1]; FCF25_14530 [QCJ48264.1]; FCF25_06010 [QCJ46699.1]; FCF25_10010 [QCJ48541.1]; FCF25_11110 [QCJ47634.1]; FCF25_05980 [QCJ46693.1]; FCF25_14175 [QCJ48579.1]; FCF25_14505 [QCJ48259.1]; FCF25_13035 [QCJ47983.1]; FCF25_09945 [QCJ47418.1]; FCF25_13915 [QCJ48152.1]; FCF25_09940 [QCJ47417.1]; FCF25_13920 [QCJ48153.1]
GT20 (1): FCF25_06335 [QCJ46747.1]
GT66 (2): FCF25_01705 [QCJ45910.1]; FCF25_14555 [QCJ48269.1]
GT75 (1): FCF25_12075 [QCJ47809.1]
GT81 (1): FCF25_10720 [QCJ47559.1]
GTnc (1): FCF25_09950 [QCJ47419.1]
PL14 (1): FCF25_09920 [QCJ47413.1]

The entry described above is Haloprofundus sp. MHR1.